Cell wall organisation > cellulose > cellulose synthase complex (CSC) > CSC components
Hordeum vulgare, MapMan bin assignment (PLAZA 5.0)

Identifier: 21.1.1.1
Parent bin: Cell wall organisation > cellulose > cellulose synthase complex (CSC)
Child terms with annotated genes: Cell wall organisation > cellulose > cellulose synthase complex (CSC) > CSC components > cellulose synthase (CesA) (8); Cell wall organisation > cellulose > cellulose synthase complex (CSC) > CSC components > class-A endo-1,4-beta-glucanase (KOR) (3)

Cell wall organisation > cellulose > cellulose synthase complex (CSC) > CSC components > cellulose synthase (CesA) (8):
Horvu_MOREX_1H01G173900, Horvu_MOREX_1H01G248100, Horvu_MOREX_2H01G113700, Horvu_MOREX_3H01G430400, Horvu_MOREX_5H01G371400, Horvu_MOREX_5H01G649400, Horvu_MOREX_5H01G703200, Horvu_MOREX_6H01G088400

Cell wall organisation > cellulose > cellulose synthase complex (CSC) > CSC components > class-A endo-1,4-beta-glucanase (KOR) (3):
- Horvu_MOREX_4H01G274200
- Horvu_MOREX_2H01G518500
- Horvu_MOREX_4H01G069500
